Organism: Mycobacterium arosiense ATCC BAA-1401 = DSM 45069. Proteins placed by automatic annotation (unreviewed entries).

Sub-pathway: AMP from IMP
Step 1 of 2: adenylosuccinate synthase (EC 6.3.4.4). Genes: purA (BST14_09325, A0A1W9ZJV9)
  IMP + L-aspartate + GTP = N(6)-(1,2-dicarboxyethyl)-AMP + GDP + phosphate + 2 H(+) [RHEA:15753]
Step 2 of 2: adenylosuccinate lyase (EC 4.3.2.2). Genes: BST14_13615 (A0A1W9ZH58)
  (2S)-2-[5-amino-1-(5-phospho-beta-D-ribosyl)imidazole-4-carboxamido]succinate = 5-amino-1-(5-phospho-beta-D-ribosyl)imidazole-4-carboxamide + fumarate [RHEA:23920]
  N(6)-(1,2-dicarboxyethyl)-AMP = fumarate + AMP [RHEA:16853]

Pathway: AMP biosynthesis via de novo pathway (purine metabolism) in Mycobacterium arosiense ATCC BAA-1401 = DSM 45069.
